Organism: Hordeum vulgare
Source: MapMan bin assignment (PLAZA 5.0)

Component (1):
Horvu_MOREX_7H01G222500

Component (1):
Horvu_MOREX_5H01G560600

MapMan bin: RNA processing > RNA modification > tRNA methylation > TRM8-TRM82 tRNA guanosine-methyltransferase complex
Identifier: 16.5.7.3
Parent bin: RNA processing > RNA modification > tRNA methylation
Child terms with annotated genes: RNA processing > RNA modification > tRNA methylation > TRM8-TRM82 tRNA guanosine-methyltransferase complex > component TRM8 (1); RNA processing > RNA modification > tRNA methylation > TRM8-TRM82 tRNA guanosine-methyltransferase complex > component TRM82 (1)
